MapMan bin: Multi-process regulation > G-protein-dependent signalling > heterotrimeric G-protein complex > non-canonical component alpha (XLG)
Species: Actinidia chinensis
Database: MapMan bin assignment (PLAZA 5.0)
Identifier: 27.9.2.2
Parent bin: Multi-process regulation > G-protein-dependent signalling > heterotrimeric G-protein complex

Genes assigned to this bin (7):
Actinidia19148, Actinidia09062, Actinidia00481, Actinidia19147, Actinidia18139, Actinidia30985, Actinidia12963
